Rheumatoid arthritis - Acinonyx jubatus (cheetah)
KEGG pathway aju05323
Organism: Acinonyx jubatus (cheetah) (Eukaryotes > Animals > Mammals > Carnivora)
Genes are placed on KEGG's reference pathway by orthology. The organism may not use every step.
Class: Human Diseases > Immune disease

Rheumatoid arthritis (RA) is a chronic autoimmune joint disease where persistent inflammation affects bone remodeling leading to progressive bone destruction. In RA, abnormal activation of the immune system elevates pro-inflammatory cytokines and chemokines levels, which can promote synovial angiogenesis and leukocyte infiltration. The synovium forms a hyperplastic pannus with infiltrated macrophage-like and fibroblast-like synoviocytes and invades joints by secreting proteinases and inducing osteoclast differentiation.

Interactions and regulation (reference wiring, genes placed by orthology)
CD80/CD86 activates CD28 and CTLA4.
VEGFA activates FLT1.
ANGPT1 binds TEK.
ITGAL/ITGB2 binds ICAM1.
TLR2/TLR4 indirectly activates JUN/FOS.
TNFSF11 activates TNFRSF11A.

Genes
106971459: LOW QUALITY PROTEIN: procathepsin L-like [K01365; EC 3.4.22.15]
106971460: procathepsin L-like [K01365; EC 3.4.22.15]
106971463: procathepsin L [K01365; EC 3.4.22.15]
106971464: procathepsin L-like isoform X1 [K01365; EC 3.4.22.15]
106971473: procathepsin L-like [K01365; EC 3.4.22.15]
106971474: procathepsin L-like [K01365; EC 3.4.22.15]
106971491: procathepsin L [K01365; EC 3.4.22.15]
113596115: procathepsin L-like isoform X2 [K01365; EC 3.4.22.15]
113596116: LOW QUALITY PROTEIN: procathepsin L-like [K01365; EC 3.4.22.15]
CTSK (106979872): cathepsin K [K01371; EC 3.4.22.38]
MMP1 (106976487): interstitial collagenase [K01388; EC 3.4.24.7]
106976485: stromelysin-1 [K01394; EC 3.4.24.17]
ATP6V1H (106974079): V-type H+-transporting ATPase subunit H [K02144]
ATP6V1A (106977759): V-type proton ATPase catalytic subunit A [K02145; EC 7.1.2.2]
ATP6V0D1 (106971657): V-type proton ATPase subunit d 1 [K02146]
ATP6V0D2 (106977246): V-type proton ATPase subunit d 2 [K02146]
ATP6V1B1 (106967713): V-type proton ATPase subunit B, kidney isoform [K02147]
ATP6V1B2 (106971859): V-type proton ATPase subunit B, brain isoform [K02147]
ATP6V1C1 (106980052): V-type H+-transporting ATPase subunit C [K02148]
ATP6V1C2 (106989243): V-type H+-transporting ATPase subunit C [K02148]
ATP6V1D (106971551): V-type H+-transporting ATPase subunit D [K02149]
ATP6V1E1 (106965419): V-type H+-transporting ATPase subunit E [K02150]
ATP6V1E2 (106977229): V-type H+-transporting ATPase subunit E [K02150]
ATP6V1F (106973921): V-type H+-transporting ATPase subunit F [K02151]
106976229: V-type H+-transporting ATPase subunit F [K02151]
ATP6V1G3 (106974286): V-type H+-transporting ATPase subunit G [K02152]
ATP6V1G1 (106978571): V-type H+-transporting ATPase subunit G [K02152]
ATP6V1G2 (106983969): V-type H+-transporting ATPase subunit G [K02152]
ATP6V0E1 (106975376): V-type proton ATPase subunit e 1 [K02153]
ATP6V0E2 (106984196): V-type proton ATPase subunit e 2 [K02153]
ATP6V0A4 (106970427): V-type proton ATPase 116 kDa subunit a 4 isoform X2 [K02154]
TCIRG1 (106971174): V-type proton ATPase 116 kDa subunit a 3 [K02154]
ATP6V0A1 (106972610): V-type proton ATPase 116 kDa subunit a 1 isoform X8 [K02154]
ATP6V0A2 (106978342): V-type proton ATPase 116 kDa subunit a 2 isoform X1 [K02154]
ATP6V0C (106978719): V-type H+-transporting ATPase 16kDa proteolipid subunit [K02155]
TNF (106983958): tumor necrosis factor superfamily, member 2 [K03156]
ATP6V0B (106970226): V-type H+-transporting ATPase 21kDa proteolipid subunit [K03661]
ATP6AP1 (106987321): V-type H+-transporting ATPase S1 subunit [K03662]
FOS (106974355): protein c-Fos [K04379]
IL1A (106976018): interleukin 1 alpha [K04383]
JUN (106974986): transcription factor AP-1 [K04448]
IL1B (106976013): interleukin 1 beta [K04519]
IFNG (106966359): interferon gamma [K04687]
FLT1 (106985536): vascular endothelial growth factor receptor 1 [K05096; EC 2.7.10.1]
TEK (106977825): angiopoietin-1 receptor isoform X1 [K05121; EC 2.7.10.1]
TNFRSF11A (113602289): tumor necrosis factor receptor superfamily member 11A isoform X1 [K05147]
PTH (106971850): parathyroid hormone [K05261]
IL6 (106982277): interleukin 6 [K05405]
CD80 (106968282): T-lymphocyte activation antigen CD80 isoform X1 [K05412]
CD86 (106984101): T-lymphocyte activation antigen CD86 isoform X2 [K05413]
IL11 (106980884): interleukin-11 isoform X3 [K05417]
IL23A (106986881): interleukin-23 subunit alpha [K05426]
CSF2 (106970701): granulocyte-macrophage colony-stimulating factor [K05427]
IL15 (106976203): interleukin-15 [K05433]
VEGFA (106974016): vascular endothelial growth factor A [K05448]
CSF1 (106977865): macrophage colony-stimulating factor 1 [K05453]
ANGPT1 (106973385): angiopoietin 1 [K05465]
TNFSF11 (106971982): tumor necrosis factor ligand superfamily member 11 [K05473]
TNFSF13 (106972495): tumor necrosis factor ligand superfamily member 13 [K05475]
TNFSF13B (106976971): tumor necrosis factor ligand superfamily member 13B [K05476]
IL18 (106986372): interleukin 18 [K05482]
IL17A (106973046): interleukin 17A [K05489]
113599163: growth-regulated alpha protein-like [K05505]
113599166: growth-regulated alpha protein-like isoform X2 [K05505]
106981794: C-X-C motif chemokine 5/6 [K05506]
ITGAL (106979092): integrin alpha-L isoform X3 [K05718]
ITGB2 (106985666): integrin beta-2 [K06464]
CD28 (106976711): T-cell-specific surface glycoprotein CD28 isoform X2 [K06470]
ICAM1 (106980319): intercellular adhesion molecule 1 isoform X1 [K06490]
CTLA4 (106976710): cytotoxic T-lymphocyte protein 4 isoform X6 [K06538]
106976069: HLA class II histocompatibility antigen, DP alpha 1 chain [K06752]
106976089: HLA class II histocompatibility antigen, DP beta 1 chain [K06752]
106976119: HLA class II histocompatibility antigen, DO alpha chain [K06752]
106976121: HLA class II histocompatibility antigen, DM alpha chain [K06752]
106976122: HLA class II histocompatibility antigen, DM beta chain isoform X1 [K06752]
106976130: HLA class II histocompatibility antigen, DO beta chain-like isoform X3 [K06752]
106976131: DLA class II histocompatibility antigen, DR-1 beta chain [K06752]
106988373: DLA class II histocompatibility antigen, DR-1 beta chain [K06752]
106988545: DLA class II histocompatibility antigen, DR-1 beta chain [K06752]
106989224: HLA class II histocompatibility antigen, DR alpha chain [K06752]
113598914: HLA class II histocompatibility antigen, DR alpha chain-like [K06752]
113598915: HLA class II histocompatibility antigen, DR alpha chain-like [K06752]
CXCL8 (106982166): interleukin 8 [K10030]
CXCL12 (106972104): C-X-C motif chemokine 12 [K10031]
TLR2 (106982476): toll-like receptor 2 [K10159]
TLR4 (106977278): toll-like receptor 4 isoform X1 [K10160]
CCL5 (106980412): C-C motif chemokine 5 [K12499]
TGFB1 (106987682): transforming growth factor beta-1 [K13375]
TGFB2 (106979500): transforming growth factor beta-2 [K13376]
TGFB3 (106974351): transforming growth factor beta-3 [K13377]
ACP5 (106983939): tartrate-resistant acid phosphatase type 5 [K14379; EC 3.1.3.2]
106987562: C-C motif chemokine 2 [K14624]
CCL20 (106972301): C-C motif chemokine 20 [K14625]
